# Protein modification > phosphorylation > TKL protein kinase superfamily > RLCK-IX receptor-like protein kinase families

Organism: Erigeron canadensis
Source: MapMan bin assignment (PLAZA 5.0)

Protein modification > phosphorylation > TKL protein kinase superfamily > RLCK-IX receptor-like protein kinase families > receptor-like protein kinase (RLCK-IXa) (1):
ECA232G1533

Protein modification > phosphorylation > TKL protein kinase superfamily > RLCK-IX receptor-like protein kinase families > receptor-like protein kinase (RLCK-IXb) (10):
- ECA240G3579
- ECA240G3286
- ECA232G2737
- ECA238G1044
- ECA240G3102
- ECA234G3404
- ECA238G3402
- ECA236G0772
- ECA232G3379
- ECA233G0748

Identifier: 18.4.1.39
Parent bin: Protein modification > phosphorylation > TKL protein kinase superfamily
Child terms with annotated genes: Protein modification > phosphorylation > TKL protein kinase superfamily > RLCK-IX receptor-like protein kinase families > receptor-like protein kinase (RLCK-IXa) (1); Protein modification > phosphorylation > TKL protein kinase superfamily > RLCK-IX receptor-like protein kinase families > receptor-like protein kinase (RLCK-IXb) (10)
